# Vesicle trafficking > post-Golgi trafficking > vesicle tethering > HOPS/CORVET tethering complexes > HOPS-specific component VPS41/VAM2

Organism: Eragrostis curvula
Source: MapMan bin assignment (PLAZA 5.0)

Genes assigned to this bin (1):
- EJB05_40111

Identifier: 22.3.4.9.6
Parent bin: Vesicle trafficking > post-Golgi trafficking > vesicle tethering > HOPS/CORVET tethering complexes
